MapMan bin: Protein homeostasis > ubiquitin-proteasome system > membrane-associated protein degradation > ER-associated protein degradation (ERAD) > delivery to proteasome > ubiquitin shuttling factor (RAD23)
Species: Triticum dicoccoides
Database: MapMan bin assignment (PLAZA 5.0)
Identifier: 19.2.4.2.4.1
Parent bin: Protein homeostasis > ubiquitin-proteasome system > membrane-associated protein degradation > ER-associated protein degradation (ERAD) > delivery to proteasome

Genes assigned to this bin (6):
LOC119335779 LOC119309356 LOC119301510 LOC119328289 LOC119316278 LOC119322451
